Glutathione metabolism in Vibrio mytili

Class: Sulfur metabolism. Proteins placed by automatic annotation (unreviewed entries).

Member: glutathione gamma-glutamate hydrolase (EC 3.4.19.13); gamma-glutamyltransferase (EC 2.3.2.2). Genes: SU60_17810 (A0A0C3HNK4)
  an S-substituted glutathione + H2O = an S-substituted L-cysteinylglycine + L-glutamate [RHEA:59468]
  an N-terminal (5-L-glutamyl)-[peptide] + an alpha-amino acid = 5-L-glutamyl amino acid + an N-terminal L-alpha-aminoacyl-[peptide] [RHEA:23904]
  glutathione + H2O = L-cysteinylglycine + L-glutamate [RHEA:28807]
